Organism: Rodentibacter myodis. Proteins placed by automatic annotation (unreviewed entries).

Sub-pathway: 7,8-diaminononanoate from 8-amino-7-oxononanoate (SAM route)
Step 1 of 1: adenosylmethionine--8-amino-7-oxononanoate transaminase (EC 2.6.1.62). Genes: bioA (BKL49_04780, A0A1V3JSJ1)
  (8S)-8-amino-7-oxononanoate + S-adenosyl-L-methionine = S-adenosyl-4-methylsulfanyl-2-oxobutanoate + (7R,8S)-7,8-diammoniononanoate [RHEA:16861]

Sub-pathway: biotin from 7,8-diaminononanoate
Step 1 of 2: dethiobiotin synthase (EC 6.3.3.3). Genes: bioD (BKL49_07325, A0A1V3JNI9)
  (7R,8S)-7,8-diammoniononanoate + CO2 + ATP = (4R,5S)-dethiobiotin + ADP + phosphate + 3 H(+) [RHEA:15805]
Step 1 of 2: dethiobiotin synthase (EC 6.3.3.3). Genes: bioD (BKL49_04760, A0A1V3JRX2)
  (7R,8S)-7,8-diammoniononanoate + CO2 + ATP = (4R,5S)-dethiobiotin + ADP + phosphate + 3 H(+) [RHEA:15805]
  (7R,8S)-8-amino-7-(carboxyamino)nonanoate + ATP = (4R,5S)-dethiobiotin + ADP + phosphate + H(+) [RHEA:63684]
Step 2 of 2: biotin synthase (EC 2.8.1.6). Genes: bioB (BKL49_01800, A0A1V3JTU2)
  (4R,5S)-dethiobiotin + (sulfur carrier)-SH + 2 reduced [2Fe-2S]-[ferredoxin] + 2 S-adenosyl-L-methionine = (sulfur carrier)-H + biotin + 2 5'-deoxyadenosine + 2 L-methionine + 2 oxidized [2Fe-2S]-[ferredoxin] [RHEA:22060]

Not placed at a step:
Member: malonyl-[acyl-carrier protein] O-methyltransferase (EC 2.1.1.197). Genes: bioC (BKL49_04765, A0A1V3JRM5)
  malonyl-[ACP] + S-adenosyl-L-methionine = malonyl-[ACP] methyl ester + S-adenosyl-L-homocysteine [RHEA:17105]
Member: 8-amino-7-oxononanoate synthase (EC 2.3.1.47). Genes: BKL49_04775 (A0A1V3JRD7)
  6-carboxyhexanoyl-[ACP] + L-alanine + H(+) = (8S)-8-amino-7-oxononanoate + holo-[ACP] + CO2 [RHEA:42288]

Pathway: biotin biosynthesis (cofactor biosynthesis) in Rodentibacter myodis.
